Vitamin B6 metabolism - Streptomyces xiamenensis
KEGG pathway sxi00750
Organism: Streptomyces xiamenensis (Prokaryotes > Bacteria > Actinomycetota > Streptomyces)
The steps and any description are KEGG's general ones. This genome's genes are matched to them by orthology.
Class: Metabolism > Metabolism of cofactors and vitamins

Reactions
* 2-Oxo-3-hydroxy-4-phosphobutanoate <=> O-Phospho-4-hydroxy-L-threonine. O-Phospho-4-hydroxy-L-threonine + 2-Oxoglutarate <=> 2-Oxo-3-hydroxy-4-phosphobutanoate + L-Glutamate (R05085, EC 2.6.1.52). Catalysed by phosphoserine aminotransferase: SXIM_32410.
* Pyridoxine phosphate => Pyridoxal phosphate. Pyridoxine phosphate + Oxygen <=> Hydrogen peroxide + Pyridoxal phosphate (R00278, EC 1.4.3.5). Catalysed by pyridoxamine 5'-phosphate oxidase: SXIM_32800.
* D-Ribose 5-phosphate + D-Glyceraldehyde 3-phosphate + L-Glutamine => Pyridoxal phosphate. D-Ribose 5-phosphate + D-Glyceraldehyde 3-phosphate + L-Glutamine <=> Pyridoxal phosphate + L-Glutamate + 3 H2O + Orthophosphate (R10089, EC 4.3.3.6). Catalysed by pyridoxal 5'-phosphate synthase pdxS subunit: SXIM_03780; pyridoxal 5'-phosphate synthase pdxT subunit: SXIM_03770.
* O-Phospho-4-hydroxy-L-threonine => 4-Hydroxy-L-threonine. O-Phospho-4-hydroxy-L-threonine + H2O <=> 4-Hydroxy-L-threonine + Orthophosphate (R05086, EC 4.2.3.1). Catalysed by threonine synthase: SXIM_31690, SXIM_41260, SXIM_54000.
* Pyridoxine <=> Pyridoxal. Pyridoxine + NADP+ <=> Pyridoxal + NADPH + H+ (R01708, EC 1.1.1.65). Catalysed by pyridoxine 4-dehydrogenase: SXIM_18070.
* Pyridoxine <=> Pyridoxal. Pyridoxine + Oxygen <=> Pyridoxal + Hydrogen peroxide (R01711, EC 1.4.3.5). Catalysed by pyridoxamine 5'-phosphate oxidase: SXIM_32800.
* Pyridoxamine phosphate => Pyridoxal phosphate. Pyridoxamine phosphate + H2O + Oxygen <=> Pyridoxal phosphate + Ammonia + Hydrogen peroxide (R00277, EC 1.4.3.5). Catalysed by pyridoxamine 5'-phosphate oxidase: SXIM_32800.
* Pyridoxamine <=> Pyridoxal. Pyridoxamine + H2O + Oxygen <=> Pyridoxal + Ammonia + Hydrogen peroxide (R01710, EC 1.4.3.5). Catalysed by pyridoxamine 5'-phosphate oxidase: SXIM_32800.

Modules complete in this genome
* Pyridoxal phosphate biosynthesis, R5P + glyceraldehyde-3P + glutamine => pyridoxal-P (M00916)
